Organism: Kosmotoga pacifica. Proteins placed by automatic annotation (unreviewed entries).

Sub-pathway: S-adenosylmethioninamine from S-adenosyl-L-methionine
Step 1 of 1: adenosylmethionine decarboxylase (EC 4.1.1.50). Genes: speH (IX53_09755, A0A0G2ZEU1)
  S-adenosyl-L-methionine + H(+) = S-adenosyl 3-(methylsulfanyl)propylamine + CO2 [RHEA:15981]

Pathway: S-adenosylmethioninamine biosynthesis (amine and polyamine biosynthesis) in Kosmotoga pacifica.
